AGORA2 Clostridiales incertae sedis nov ERR2221283: Glutamate metabolism
Organism: Clostridiales incertae sedis nov ERR2221283
7 reactions and 13 genes.

reaction | equation | compartment | EC | gene rule | PMID
GLUR: glutamate racemase | D-Glutamate <-> L-glutamate | cytosol | 5.1.1.3 | Clostridiales_incertae_sedis_nov_ERR2221283.RAST.CDS.4005 | -
ABTAr: 4-aminobutyrate transaminase | 4-Aminobutanoate + 2-Oxoglutarate <-> L-glutamate + Succinic semialdehyde | cytosol | 2.6.1.19 | Clostridiales_incertae_sedis_nov_ERR2221283.RAST.CDS.277 or Clostridiales_incertae_sedis_nov_ERR2221283.RAST.CDS.14 | -
ALATA_L: L-Alanine Transaminase | 2-Oxoglutarate + L-alanine <-> L-glutamate + Pyruvate | cytosol | 2.6.1.2 | Clostridiales_incertae_sedis_nov_ERR2221283.RAST.CDS.2529 | -
GLNS: Glutamine Synthetase | ATP + L-glutamate + Ammonium -> ADP + L-glutamine + H+ + phosphate | cytosol | 6.3.1.2 | Clostridiales_incertae_sedis_nov_ERR2221283.RAST.CDS.1387 | -
GLUN: glutaminase | L-glutamine + H2O -> L-glutamate + Ammonium | cytosol | 1.4.1.13, 1.4.7.1, 3.5.1.2, 3.5.1.38, 4.3.3.6, 6.3.4.2, 6.3.5.2, 6.3.5.4, 6.3.5.5 | Clostridiales_incertae_sedis_nov_ERR2221283.RAST.CDS.2207 or (Clostridiales_incertae_sedis_nov_ERR2221283.RAST.CDS.730 or Clostridiales_incertae_sedis_nov_ERR2221283.RAST.CDS.2759) or Clostridiales_incertae_sedis_nov_ERR2221283.RAST.CDS.2206 | -
GLUDy: glutamate dehydrogenase (NADP) | L-glutamate + H2O + NADP+ <-> 2-Oxoglutarate + H+ + NADPH + Ammonium | cytosol | 1.4.1.4 | (Clostridiales_incertae_sedis_nov_ERR2221283.RAST.CDS.1067 or Clostridiales_incertae_sedis_nov_ERR2221283.RAST.CDS.2673) or (Clostridiales_incertae_sedis_nov_ERR2221283.RAST.CDS.2943 or Clostridiales_incertae_sedis_nov_ERR2221283.RAST.CDS.484) | -
GLUOX: L-Glutamate:NADP+ oxidoreductase (transaminating) | 2 L-glutamate + NADP+ <-> 2-Oxoglutarate + L-glutamine + H+ + NADPH | cytosol | 1.4.1.13 | Clostridiales_incertae_sedis_nov_ERR2221283.RAST.CDS.484 or Clostridiales_incertae_sedis_nov_ERR2221283.RAST.CDS.2943 | -